# Amino acid metabolism > biosynthesis > glutamate family > histidine > bifunctional phosphoribosyl-ATP diphosphatase and phosphoribosyl-AMP cyclohydrolase

Organism: Sequoiadendron giganteum
Source: MapMan bin assignment (PLAZA 5.0)

Genes assigned to this bin (1):
- SEGI_19426

Identifier: 4.1.1.2.3
Parent bin: Amino acid metabolism > biosynthesis > glutamate family > histidine
